A KEGG organism pathway
Organism: Ruminococcus lactaris (Prokaryotes > Bacteria > Clostridia > Mediterraneibacter)
The steps and any description are KEGG's general ones. This genome's genes are matched to them by orthology.

## Genes
bsh (NQ541_03745): choloylglycine hydrolase [K01442; EC 3.5.1.24]

This pathway is Secondary bile acid biosynthesis - Ruminococcus lactaris.
KEGG pathway rlr00121
Class: Metabolism > Lipid metabolism
